Siroheme biosynthesis in Halogeometricum rufum

Class: Porphyrin-containing compound metabolism. Proteins placed by automatic annotation (unreviewed entries).

Other members. Genes: SAMN04487947_2772 (A0A1I6I2C2)
